Organism: Carica papaya
Source: MapMan bin assignment (PLAZA 5.0)

Genes assigned to this bin (1):
- Cpa.g.sc97.100

MapMan bin: Cell cycle organisation > organelle division > plastid division > peptidoglycan system > UDP-N-acetylmuramic acid formation > enzyme MurA
Identifier: 13.6.1.8.1.1
Parent bin: Cell cycle organisation > organelle division > plastid division > peptidoglycan system > UDP-N-acetylmuramic acid formation
